AMP biosynthesis via de novo pathway in SAR86 cluster bacterium SAR86E

Class: Purine metabolism. Proteins placed by automatic annotation (unreviewed entries).

Sub-pathway: AMP from IMP
Step 1 of 2: adenylosuccinate synthase (EC 6.3.4.4). Genes: purA (B273_0685, K6GGS1)
  IMP + L-aspartate + GTP = N(6)-(1,2-dicarboxyethyl)-AMP + GDP + phosphate + 2 H(+) [RHEA:15753]
Step 2 of 2: adenylosuccinate lyase (EC 4.3.2.2). Genes: purB (B273_0138, K6G7L6)
  N(6)-(1,2-dicarboxyethyl)-AMP = fumarate + AMP [RHEA:16853]
  (2S)-2-[5-amino-1-(5-phospho-beta-D-ribosyl)imidazole-4-carboxamido]succinate = 5-amino-1-(5-phospho-beta-D-ribosyl)imidazole-4-carboxamide + fumarate [RHEA:23920]
